A KEGG organism pathway
Organism: Littorina saxatilis (Eukaryotes > Animals > other Protostomes > Mollusks)
Derived from the reference map by orthology, which does not show that the pathway is active here.
Only part of this genome's gene assignments is listed here.

Reactions
  Phosphatidylcholine <=> Arachidonate. Phosphatidylcholine + H2O <=> 1-Acyl-sn-glycero-3-phosphocholine + Arachidonate (R01317, EC 3.1.1.4). Catalysed by cytosolic phospholipase A2: 138945568; calcium-independent phospholipase A2: 138959377; HRAS-like suppressor 3: 138954964.
  Arachidonate => Prostaglandin G2. Arachidonate + 2 Oxygen <=> Prostaglandin G2 (R01590, EC 1.14.99.1). Catalysed by prostaglandin-endoperoxide synthase 2: 138948659.
  Prostaglandin G2 => Prostaglandin H2. Prostaglandin H2 + Acceptor + H2O <=> Prostaglandin G2 + Reduced acceptor (R00073, EC 1.14.99.1). Catalysed by prostaglandin-endoperoxide synthase 2: 138948659.
  Prostaglandin F2alpha => 15-Keto-prostaglandin F2alpha. Prostaglandin F2alpha + NAD+ <=> 15-Keto-prostaglandin F2alpha + NADH + H+ (R02683, EC 1.1.1.141). Catalysed by 15-hydroxyprostaglandin dehydrogenase (NAD): 138949932, 138956450, 138966864.
  Prostaglandin H2 <=> Prostaglandin E2 (R02265, EC 5.3.99.3). Catalysed by microsomal prostaglandin-E synthase 2: 138948508; cytosolic prostaglandin-E synthase: 138981851.
  Prostaglandin E2 => (5Z,13E)-11alpha-Hydroxy-9,15-dioxoprost-5,13-dienoate. Prostaglandin E2 + NAD+ <=> (5Z,13E)-11alpha-Hydroxy-9,15-dioxoprost-5,13-dienoate + NADH + H+ (R02580, EC 1.1.1.141). Catalysed by 15-hydroxyprostaglandin dehydrogenase (NAD): 138949932, 138956450, 138966864.
  (5Z,13E)-11alpha-Hydroxy-9,15-dioxoprost-5,13-dienoate => (5Z)-11alpha-Hydroxy-9,15-dioxoprostanoate. (5Z)-11alpha-Hydroxy-9,15-dioxoprostanoate + NAD+ <=> (5Z,13E)-11alpha-Hydroxy-9,15-dioxoprost-5,13-dienoate + NADH + H+ (R04556, EC 1.3.1.48). Catalysed by prostaglandin reductase 3: 138970907; prostaglandin reductase 1: 138965225, 138965228; prostaglandin reductase 2: 138952473.
  (5Z,13E)-11alpha-Hydroxy-9,15-dioxoprost-5,13-dienoate => (5Z)-11alpha-Hydroxy-9,15-dioxoprostanoate. (5Z)-11alpha-Hydroxy-9,15-dioxoprostanoate + NADP+ <=> (5Z,13E)-11alpha-Hydroxy-9,15-dioxoprost-5,13-dienoate + NADPH + H+ (R04557, EC 1.3.1.48). Catalysed by prostaglandin reductase 3: 138970907; prostaglandin reductase 1: 138965225, 138965228; prostaglandin reductase 2: 138952473.
  Prostaglandin H2 <=> Prostaglandin D2 (R02266, EC 5.3.99.2). Catalysed by prostaglandin-H2 D-isomerase / glutathione transferase: 138948749.
  Prostaglandin H2 <=> Thromboxane A2 (R02268, EC 5.3.99.5). Catalysed by thromboxane-A synthase: 138946177, 138975415.
  Prostaglandin H2 => Prostaglandin F2alpha. Thioredoxin + Prostaglandin H2 <=> Thioredoxin disulfide + Prostaglandin F2alpha (R09506, EC 1.11.1.20). Catalysed by prostamide/prostaglandin F2alpha synthase: 138979075.
  Arachidonate => 5(S)-HPETE. Arachidonate + Oxygen <=> 5(S)-HPETE (R01595, EC 1.13.11.34). Catalysed by arachidonate 5-lipoxygenase: 138968424, 138968792.
  5(S)-HPETE => Leukotriene A4. 5(S)-HPETE <=> Leukotriene A4 + H2O (R03058, EC 1.13.11.34). Catalysed by arachidonate 5-lipoxygenase: 138968424, 138968792.
  Leukotriene A4 => Leukotriene B4. Leukotriene A4 + H2O <=> Leukotriene B4 (R03057, EC 3.3.2.6). Catalysed by leukotriene-A4 hydrolase: 138964091.
  Leukotriene B4 => 12-Keto-leukotriene B4. Leukotriene B4 + NAD+ <=> 12-Keto-leukotriene B4 + H+ + NADH (R03863, EC 1.3.1.48). Catalysed by prostaglandin reductase 3: 138970907; prostaglandin reductase 1: 138965225, 138965228; prostaglandin reductase 2: 138952473.
  Leukotriene B4 => 12-Keto-leukotriene B4. Leukotriene B4 + NADP+ <=> 12-Keto-leukotriene B4 + H+ + NADPH (R03864, EC 1.3.1.48). Catalysed by prostaglandin reductase 3: 138970907; prostaglandin reductase 1: 138965225, 138965228; prostaglandin reductase 2: 138952473.
  Leukotriene C4 => Leukotriene D4. Leukotriene C4 + H2O <=> Leukotriene D4 + L-Glutamate (R09875, EC 3.4.19.14). Catalysed by gamma-glutamyltranspeptidase / glutathione hydrolase / leukotriene-C4 hydrolase: 138956628, 138973668, 138975465, 138980286.
  12(S)-HPETE <=> Hepoxilin A3 (R07039, EC 5.4.4.7). Catalysed by hydroperoxy icosatetraenoate dehydratase/isomerase: 138968790.
  12(S)-HPETE <=> Hepoxilin B3 (R07040, EC 5.4.4.7). Catalysed by hydroperoxy icosatetraenoate dehydratase/isomerase: 138968790.
  12(S)-HPETE => 12-OxoETE. 12(S)-HPETE <=> 12-OxoETE + H2O (R13045, EC 4.2.1.152). Catalysed by hydroperoxy icosatetraenoate dehydratase/isomerase: 138968790.
  Arachidonate => 12(R)-HPETE. Arachidonate + Oxygen <=> 12(R)-HPETE (R07038, EC 1.13.11.-). Catalysed by arachidonate 12-lipoxygenase (R-type): 138968787.
  12(R)-HPETE => 12-OxoETE. 12(R)-HPETE <=> 12-OxoETE + H2O (R13044, EC 4.2.1.152). Catalysed by hydroperoxy icosatetraenoate dehydratase/isomerase: 138968790.

The pathway described above: Arachidonic acid metabolism - Littorina saxatilis
KEGG pathway lsax00590
Class: Metabolism > Lipid metabolism
